Transport, Outer Membrane in Chryseobacterium frigidisoli DSM 26000
Subsystem of EMBL GEMs Chryseobacterium frigidisoli DSM 26000, a genome-scale metabolic model of Chryseobacterium frigidisoli DSM 26000. It holds 20 reactions and 5 genes.
The model file names no subsystems; reactions are grouped by the subsystem or pathway that their identifiers have in BiGG, VMH, KEGG or MetaCyc, so a group may be only a fragment of its pathway.

1. 1,4-alpha-D-glucan transport via diffusion (extracellular to periplasm) irreversible, EC 2.4.1.161
   1,4-alpha-D-glucan [extracellular space] => 1,4-alpha-D-glucan [periplasm]

2. 4-hydroxybenzaldehyde transport via diffusion (extracellular to periplasm)
   4-Hydroxybenzaldehyde [extracellular space] <=> 4-Hydroxybenzaldehyde [periplasm]
   Genes: WP_090082331.1

3. 4-Hydroxybenzoate transport (extracellular)
   4-Hydroxybenzoate [extracellular space] <=> 4-Hydroxybenzoate [periplasm]
   Genes: WP_090082331.1

4. Arsenate transporter (extracellular to periplasm)
   Arsenate [extracellular space] <=> Arsenate [periplasm]
   Genes: WP_090082331.1

5. Benzoate transport via diffusion (extracellular to periplasm)
   Benzoate [extracellular space] <=> Benzoate [periplasm]
   Genes: WP_090082331.1

6. Deoxyadenosine transport via diffusion (extracellular to periplasm)
   Deoxyadenosine [extracellular space] <=> Deoxyadenosine [periplasm]

7. Deoxycytidine transport via diffusion (extracellular to periplasm)
   Deoxycytidine [extracellular space] <=> Deoxycytidine [periplasm]

8. Deoxyuridine transport via diffusion (extracellular to periplasm)
   Deoxyuridine [extracellular space] <=> Deoxyuridine [periplasm]

9. Guanine transport via diffusion (extracellular to periplasm)
   Guanine [extracellular space] <=> Guanine [periplasm]
   Genes: WP_090082331.1

10. 4-hydroxyphenylacetate transport via diffusion (extracellular to periplasm)
   4-Hydroxyphenylacetate [extracellular space] <=> 4-Hydroxyphenylacetate [periplasm]
   Genes: WP_090079734.1

11. Isobutyrate transport via diffusion (extracellular to periplasm)
   Isobutyrate [extracellular space] <=> Isobutyrate [periplasm]
   Genes: WP_090082331.1

12. KDO(2)-lipid IV A transport via vector (periplasm to extracellular)
   KDO(2)-lipid IV(A) [periplasm] => KDO(2)-lipid IV(A) [extracellular space]

13. Oxalate:Formate antiporter (extracellular to periplasm)
   Oxalate [extracellular space] <=> Oxalate [periplasm]
   Genes: WP_090082331.1

14. Protoheme transport irreversible out via diffusion (periplasm to extracellular)
   Protoheme [periplasm] => Protoheme [extracellular space]

15. Salmochelin S4 Fe III transport via ton system extracellular
   H+ [periplasm] + Salmochelin-S4-Fe-III [extracellular space] => H+ [cytosol] + Salmochelin-S4-Fe-III [periplasm]

16. Toluene  outer membrane porin transport
   Toluene [extracellular space] <=> Toluene [periplasm]
   Genes: WP_090082331.1

17. Novobiocin transport via diffusion (extracellular to periplasm)
   Novobiocin [extracellular space] <=> Novobiocin [periplasm]
   Genes: none (spontaneous)

18. Novobiocin transport via TolC system
   H+ [periplasm] + Novobiocin [periplasm] => H+ [cytosol] + Novobiocin [extracellular space]
   Genes: WP_090078200.1 and WP_090078201.1 and WP_090080556.1

19. Rifampin transport via diffusion (extracellular to periplasm)
   Rifampin [extracellular space] <=> Rifampin [periplasm]
   Genes: none (spontaneous)

20. Rifampin transport via TolC system
   H+ [periplasm] + Rifampin [periplasm] => H+ [cytosol] + Rifampin [extracellular space]
   Genes: WP_090078200.1 and WP_090078201.1 and WP_090080556.1

Genes: WP_090082331.1, WP_090079734.1, WP_090078200.1, WP_090078201.1, WP_090080556.1